Organism: Helianthus annuus
Source: MapMan bin assignment (PLAZA 5.0)

Core components (8):
HanXRQChr01g0029351 HanXRQChr06g0172011 HanXRQChr09g0252831 HanXRQChr10g0314941 HanXRQChr11g0351591 HanXRQChr13g0401231 HanXRQChr14g0455931 HanXRQChr15g0493591

Peripheral components (10):
HanXRQChr01g0001871 HanXRQChr03g0066561 HanXRQChr03g0066881 HanXRQChr03g0071621 HanXRQChr08g0237371 HanXRQChr08g0237461 HanXRQChr08g0237471 HanXRQChr14g0445991 HanXRQChr15g0471691 HanXRQChr15g0485441

MapMan bin: Protein biosynthesis > mRNA quality control > Exon Junction complex (EJC)
Identifier: 17.3.1
Parent bin: Protein biosynthesis > mRNA quality control
Child terms with annotated genes: Protein biosynthesis > mRNA quality control > Exon Junction complex (EJC) > core components (8); Protein biosynthesis > mRNA quality control > Exon Junction complex (EJC) > peripheral components (10)
